Purine nucleoside salvage in Paenirhizobium naphthalenivorans

Class: Purine metabolism. Proteins placed by automatic annotation (unreviewed entries).

Other members. Genes: deoD (RNA01_41570, A0A512HP45)
